Organism: Candidatus Francisella endociliophora. Proteins placed by automatic annotation (unreviewed entries).

Sub-pathway: (S)-dihydroorotate from bicarbonate
Step 1 of 3: carbamoyl-phosphate synthase (glutamine-hydrolyzing) (EC 6.3.5.5); glutaminase (EC 3.5.1.2). Genes: carA (LO80_05925, A0A097EPS7)
  hydrogencarbonate + L-glutamine + 2 ATP + H2O = carbamoyl phosphate + L-glutamate + 2 ADP + phosphate + 2 H(+) [RHEA:18633]
  L-glutamine + H2O = L-glutamate + NH4(+) [RHEA:15889]
Step 1 of 3: carbamoyl-phosphate synthase (glutamine-hydrolyzing) (EC 6.3.5.5); carbamoyl-phosphate synthase (ammonia) (EC 6.3.4.16). Genes: carB (LO80_05930, A0A097EPQ0)
  hydrogencarbonate + L-glutamine + 2 ATP + H2O = carbamoyl phosphate + L-glutamate + 2 ADP + phosphate + 2 H(+) [RHEA:18633]
  hydrogencarbonate + NH4(+) + 2 ATP = carbamoyl phosphate + 2 ADP + phosphate + 2 H(+) [RHEA:18029]
Step 2 of 3: aspartate carbamoyltransferase (EC 2.1.3.2). Genes: LO80_05940 (A0A097EPP9)
  carbamoyl phosphate + L-aspartate = N-carbamoyl-L-aspartate + phosphate + H(+) [RHEA:20013]

Sub-pathway: UMP from orotate
Step 1 of 2: orotate phosphoribosyltransferase (EC 2.4.2.10). Genes: pyrE (LO80_03855, A0A097ENQ2)
  orotidine 5'-phosphate + diphosphate = orotate + 5-phospho-alpha-D-ribose 1-diphosphate [RHEA:10380]
Step 2 of 2: orotidine-5'-phosphate decarboxylase (EC 4.1.1.23). Genes: LO80_06415 (A0A097ERZ3)
  orotidine 5'-phosphate + H(+) = UMP + CO2 [RHEA:11596]

Not placed at a step:
Other members. Genes: LO80_06420 (A0A097EQ10)

Pathway: UMP biosynthesis via de novo pathway (pyrimidine metabolism) in Candidatus Francisella endociliophora.
